Pyridoxal 5'-phosphate biosynthesis in Metallosphaera hakonensis JCM 8857 = DSM 7519

Class: Cofactor biosynthesis. Proteins placed by automatic annotation (unreviewed entries).

Member: pyridoxal 5'-phosphate synthase (glutamine hydrolyzing) (EC 4.3.3.6). Genes: pdxS (DFR87_08895, A0A2U9IVA1)
  aldehydo-D-ribose 5-phosphate + D-glyceraldehyde 3-phosphate + L-glutamine = pyridoxal 5'-phosphate + L-glutamate + phosphate + 3 H2O + H(+) [RHEA:31507]
Member: pyridoxal 5'-phosphate synthase (glutamine hydrolyzing) (EC 4.3.3.6); glutaminase (EC 3.5.1.2). Genes: pdxT (DFR87_08890, A0A2U9IUR6)
  aldehydo-D-ribose 5-phosphate + D-glyceraldehyde 3-phosphate + L-glutamine = pyridoxal 5'-phosphate + L-glutamate + phosphate + 3 H2O + H(+) [RHEA:31507]
  L-glutamine + H2O = L-glutamate + NH4(+) [RHEA:15889]
